Pathway: Phenylalanine, tyrosine and tryptophan biosynthesis - Elizabethkingia anophelis NUHP1
KEGG pathway eao00400
Organism: Elizabethkingia anophelis NUHP1 (Prokaryotes > Bacteria > Bacteroidota > Elizabethkingia)
The steps and any description are KEGG's general ones. This genome's genes are matched to them by orthology.
Class: Metabolism > Amino acid metabolism

## Tryptophan biosynthesis, chorismate => tryptophan (module M00023, complete in this genome)
(1) Chorismate => Anthranilate. Chorismate + Ammonia <=> Anthranilate + Pyruvate + H2O (R00985, EC 4.1.3.27). Catalysed by anthranilate synthase component I: BD94_2122; anthranilate synthase component II: BD94_2120. Alternatively: Chorismate + L-Glutamine <=> Anthranilate + Pyruvate + L-Glutamate (R00986, EC 4.1.3.27). Catalysed by anthranilate synthase component I: BD94_2122; anthranilate synthase component II: BD94_2120.
(2) Anthranilate <=> N-(5-Phospho-D-ribosyl)anthranilate. N-(5-Phospho-D-ribosyl)anthranilate + Diphosphate <=> Anthranilate + 5-Phospho-alpha-D-ribose 1-diphosphate (R01073, EC 2.4.2.18). Catalysed by anthranilate phosphoribosyltransferase: BD94_2119.
(3) N-(5-Phospho-D-ribosyl)anthranilate <=> 1-(2-Carboxyphenylamino)-1-deoxy-D-ribulose 5-phosphate (R03509, EC 5.3.1.24). Catalysed by phosphoribosylanthranilate isomerase: BD94_2117.
(4) 1-(2-Carboxyphenylamino)-1-deoxy-D-ribulose 5-phosphate <=> Indoleglycerol phosphate. 1-(2-Carboxyphenylamino)-1-deoxy-D-ribulose 5-phosphate <=> Indoleglycerol phosphate + CO2 + H2O (R03508, EC 4.1.1.48). Catalysed by indole-3-glycerol phosphate synthase: BD94_2118.
(5) Indoleglycerol phosphate <=> L-Tryptophan. L-Serine + Indoleglycerol phosphate <=> L-Tryptophan + D-Glyceraldehyde 3-phosphate + H2O (R02722, EC 4.2.1.20). Catalysed by tryptophan synthase alpha chain: BD94_2115; tryptophan synthase beta chain: BD94_2116.

## Shikimate pathway, phosphoenolpyruvate + erythrose-4P => chorismate (module M00022, partly present)
(1) Phosphoenolpyruvate + D-Erythrose 4-phosphate => 2-Dehydro-3-deoxy-D-arabino-heptonate 7-phosphate. Reaction R01826. No gene is listed for this step.
(2) 2-Dehydro-3-deoxy-D-arabino-heptonate 7-phosphate => 3-Dehydroquinate. 2-Dehydro-3-deoxy-D-arabino-heptonate 7-phosphate <=> 3-Dehydroquinate + Orthophosphate (R03083, EC 4.2.3.4). Catalysed by 3-dehydroquinate synthase: BD94_2426.
(3) 3-Dehydroquinate <=> 3-Dehydroshikimate. 3-Dehydroquinate <=> 3-Dehydroshikimate + H2O (R03084, EC 4.2.1.10). Catalysed by 3-dehydroquinate dehydratase II: BD94_3766.
(4) 3-Dehydroshikimate <=> Shikimate. Reaction R02413. No gene is listed for this step.
(5) Shikimate => Shikimate 3-phosphate. ATP + Shikimate <=> ADP + Shikimate 3-phosphate (R02412, EC 2.7.1.71). Catalysed by shikimate kinase: BD94_0758.
(6) Shikimate 3-phosphate <=> 5-O-(1-Carboxyvinyl)-3-phosphoshikimate. Phosphoenolpyruvate + Shikimate 3-phosphate <=> Orthophosphate + 5-O-(1-Carboxyvinyl)-3-phosphoshikimate (R03460, EC 2.5.1.19). Catalysed by 3-phosphoshikimate 1-carboxyvinyltransferase: BD94_0226.
(7) 5-O-(1-Carboxyvinyl)-3-phosphoshikimate => Chorismate. 5-O-(1-Carboxyvinyl)-3-phosphoshikimate <=> Chorismate + Orthophosphate (R01714, EC 4.2.3.5). Catalysed by chorismate synthase: BD94_0379.

## Phenylalanine biosynthesis, chorismate => phenylpyruvate => phenylalanine (module M00024, partly present)
(1) Chorismate <=> Prephenate (R01715, EC 5.4.99.5). Catalysed by chorismate mutase: BD94_2022.
(2) Prephenate => Phenylpyruvate. Prephenate <=> Phenylpyruvate + H2O + CO2 (R01373, EC 4.2.1.51). Catalysed by prephenate dehydratase: BD94_2065.
(3) Phenylpyruvate <=> L-Phenylalanine. L-Phenylalanine + 2-Oxoglutarate <=> Phenylpyruvate + L-Glutamate (R00694, EC 2.6.1.1, 2.6.1.9). Catalysed by aspartate aminotransferase: BD94_0705, BD94_2277, BD94_2625; histidinol-phosphate aminotransferase: BD94_1331.

## Tyrosine biosynthesis, chorismate => HPP => tyrosine (module M00025, partly present)
(1) Chorismate <=> Prephenate. Reaction R01715 (BD94_2022), as in step 1 of module M00024.
(2) Prephenate <=> 3-(4-Hydroxyphenyl)pyruvate. Prephenate + NAD+ <=> 3-(4-Hydroxyphenyl)pyruvate + CO2 + NADH + H+ (R01728, EC 1.3.1.12). Catalysed by prephenate dehydrogenase: BD94_2864.
(3) 3-(4-Hydroxyphenyl)pyruvate <=> L-Tyrosine. L-Tyrosine + 2-Oxoglutarate <=> 3-(4-Hydroxyphenyl)pyruvate + L-Glutamate (R00734, EC 2.6.1.1, 2.6.1.9). Catalysed by aspartate aminotransferase: BD94_0705, BD94_2277, BD94_2625; histidinol-phosphate aminotransferase: BD94_1331.

## Further reactions
- L-Arogenate => L-Phenylalanine. L-Arogenate <=> L-Phenylalanine + H2O + CO2 (R00691, EC 4.2.1.51). Catalysed by prephenate dehydratase: BD94_2065.
- Indoleglycerol phosphate <=> Indole. Indoleglycerol phosphate <=> Indole + D-Glyceraldehyde 3-phosphate (R02340, EC 4.2.1.20). Catalysed by tryptophan synthase alpha chain: BD94_2115; tryptophan synthase beta chain: BD94_2116.
- Indole => L-Tryptophan. L-Serine + Indole <=> L-Tryptophan + H2O (R00674, EC 4.2.1.20). Catalysed by tryptophan synthase alpha chain: BD94_2115; tryptophan synthase beta chain: BD94_2116.

## Modules complete in this genome
- Tryptophan biosynthesis, chorismate => tryptophan (M00023)
